A KEGG organism pathway
Organism: Photobacterium ganghwense (Prokaryotes > Bacteria > other Gammaproteobacteria > Photobacterium)
Genes are placed on KEGG's reference pathway by orthology. The organism may not use every step.
Only part of this genome's gene assignments is listed here.

Reaction sequence 1 (genes listed for only part of it)
1. Triacylglycerol => 1,2-Diacyl-sn-glycerol. Triacylglycerol + H2O <=> 1,2-Diacyl-sn-glycerol + Fatty acid (R02250, EC 3.1.1.3). Catalysed by triacylglycerol lipase: FH974_07335.
2. 1,2-Diacyl-sn-glycerol => 1-Acylglycerol. 1,2-Diacyl-sn-glycerol + H2O <=> 1-Acylglycerol + Fatty acid (R02687, EC 3.1.1.3). Catalysed by triacylglycerol lipase: FH974_07335.
3. 1-Acylglycerol => Glycerol. Reaction R01351.

Further reactions
* sn-Glycerol 3-phosphate => 1-Acyl-sn-glycerol 3-phosphate. sn-Glycerol 3-phosphate + Acyl-CoA <=> 1-Acyl-sn-glycerol 3-phosphate + CoA (R00851, EC 2.3.1.15). Catalysed by glycerol-3-phosphate O-acyltransferase: plsB (FH974_00540).
* 1-Acyl-sn-glycerol 3-phosphate => Phosphatidate. Phosphatidate + CoA <=> 1-Acyl-sn-glycerol 3-phosphate + Acyl-CoA (R02241, EC 2.3.1.51). Catalysed by 1-acyl-sn-glycerol-3-phosphate acyltransferase: FH974_13635, FH974_22385.
* 1,2-Diacyl-sn-glycerol => Triacylglycerol. Triacylglycerol + CoA <=> 1,2-Diacyl-sn-glycerol + Acyl-CoA (R02251, EC 2.3.1.20). Catalysed by wax synthase / diacylglycerol O-acyltransferase: FH974_09500.
* D-Glucose 1-phosphate => UDP-glucose. UTP + D-Glucose 1-phosphate <=> Diphosphate + UDP-glucose (R00289, EC 2.7.7.9). Catalysed by UTP---glucose-1-phosphate uridylyltransferase: FH974_06600.
* Glycerol => sn-Glycerol 3-phosphate. ATP + Glycerol <=> ADP + sn-Glycerol 3-phosphate (R00847, EC 2.7.1.30). Catalysed by glycerol kinase: glpK (FH974_00925).
* Acyl phosphate + sn-Glycerol 3-phosphate => 1-Acyl-sn-glycerol 3-phosphate. Acyl phosphate + sn-Glycerol 3-phosphate <=> 1-Acyl-sn-glycerol 3-phosphate + Orthophosphate (R12241, EC 2.3.1.275). Catalysed by acyl phosphate:glycerol-3-phosphate acyltransferase: plsY (FH974_13745).
* 1,2-Diacyl-sn-glycerol => Phosphatidate. ATP + 1,2-Diacyl-sn-glycerol <=> ADP + Phosphatidate (R02240, EC 2.7.1.107). Catalysed by diacylglycerol kinase (ATP): FH974_16520, FH974_16685; diacylglycerol kinase (ATP): FH974_23565.
* D-Glyceraldehyde <=> D-Glycerate. D-Glyceraldehyde + NAD+ + H2O <=> D-Glycerate + NADH + H+ (R01752, EC 1.2.1.3). Catalysed by aldehyde dehydrogenase (NAD+): FH974_08090.
* D-Glycerate => 2-Phospho-D-glycerate. D-Glycerate + ATP <=> 2-Phospho-D-glycerate + ADP (R08572, EC 2.7.1.165). Catalysed by glycerate 2-kinase: FH974_01970; glycerate 2-kinase: FH974_18560.
* Glycerol <=> D-Glyceraldehyde. Glycerol + NADP+ <=> D-Glyceraldehyde + NADPH + H+ (R01041, EC 1.1.1.2). Catalysed by alcohol dehydrogenase (NADP+): FH974_21655.
* Acyl-[acyl-carrier protein] => Acyl phosphate. Acyl-[acyl-carrier protein] + Orthophosphate <=> Acyl phosphate + Acyl-carrier protein (R12240, EC 2.3.1.274). Catalysed by phosphate acyltransferase: plsX (FH974_05775).

The pathway described above: Glycerolipid metabolism - Photobacterium ganghwense
KEGG pathway pgh00561
Class: Metabolism > Lipid metabolism
